L-threonine biosynthesis in Teichococcus oryzae

Class: Amino-acid biosynthesis. Proteins placed by automatic annotation (unreviewed entries).

Sub-pathway: L-threonine from L-aspartate
Step 1 of 5: aspartate kinase (EC 2.7.2.4). Genes: F0Q34_19645 (A0A5B2TBT0)
  L-aspartate + ATP = 4-phospho-L-aspartate + ADP [RHEA:23776]
Step 2 of 5: aspartate-semialdehyde dehydrogenase (EC 1.2.1.11). Genes: asd (F0Q34_00875, A0A5B2TL83), asd (F0Q34_02315, A0A5B2TM56)
  L-aspartate 4-semialdehyde + phosphate + NADP(+) = 4-phospho-L-aspartate + NADPH + H(+) [RHEA:24284]
Step 4 of 5: homoserine kinase (EC 2.7.1.39). Genes: thrB (F0Q34_01655, A0A5B2TIZ7)
  L-homoserine + ATP = O-phospho-L-homoserine + ADP + H(+) [RHEA:13985]
Step 5 of 5: threonine synthase (EC 4.2.3.1). Genes: F0Q34_02470 (A0A5B2TL96)
  O-phospho-L-homoserine + H2O = L-threonine + phosphate [RHEA:10840]

Not placed at a step:
Other members. Genes: F0Q34_13050 (A0A5B2TEP7)
